Alpha-ribazole biosynthesis in Marinomonas piezotolerans

Class: Nucleoside biosynthesis. Proteins placed by automatic annotation (unreviewed entries).

Sub-pathway: alpha-ribazole from 5,6-dimethylbenzimidazole
Step 1 of 2: nicotinate-nucleotide--dimethylbenzimidazole phosphoribosyltransferase (EC 2.4.2.21). Genes: cobT (DN730_12480, A0A370U8A7)
  5,6-dimethylbenzimidazole + nicotinate beta-D-ribonucleotide = alpha-ribazole 5'-phosphate + nicotinate + H(+) [RHEA:11196]
